Gluconeogenesis in Corethrella appendiculata

Class: Carbohydrate biosynthesis. Proteins placed by automatic annotation (unreviewed entries).

Member: fructose-bisphosphatase (EC 3.1.3.11). Genes: U5EVK5
  beta-D-fructose 1,6-bisphosphate + H2O = beta-D-fructose 6-phosphate + phosphate [RHEA:11064]
Member: triose-phosphate isomerase (EC 5.3.1.1). Genes: U5EUW5
  D-glyceraldehyde 3-phosphate = dihydroxyacetone phosphate [RHEA:18585]
Member: pyruvate carboxylase (EC 6.4.1.1). Genes: U5EW27
  hydrogencarbonate + pyruvate + ATP = oxaloacetate + ADP + phosphate + H(+) [RHEA:20844]
